Organism: Desulfurococcus amylolyticus DSM 16532. Proteins placed by automatic annotation (unreviewed entries).

Member: tRNA-guanine(15) transglycosylase (EC 2.4.2.48). Genes: tgtA (Desfe_1359, I3XTF1)
  guanosine(15) in tRNA + 7-cyano-7-carbaguanine = 7-cyano-7-carbaguanosine(15) in tRNA + guanine [RHEA:43164]

Pathway: archaeosine-tRNA biosynthesis (trna modification) in Desulfurococcus amylolyticus DSM 16532.
